A KEGG organism pathway
Organism: Candidatus Sulfurimonas marisnigri (Prokaryotes > Bacteria > Campylobacterota > Sulfurimonas)
Genes are placed on KEGG's reference pathway by orthology. The organism may not use every step.

[Reaction sequence 1]
1. D-Glucose 1-phosphate => dTDP-glucose. dTTP + D-Glucose 1-phosphate <=> Diphosphate + dTDP-glucose (R02328, EC 2.7.7.24). Catalysed by glucose-1-phosphate thymidylyltransferase: rfbA (HUE87_09315).
2. dTDP-glucose => dTDP-4-oxo-6-deoxy-D-glucose. dTDP-glucose <=> dTDP-4-oxo-6-deoxy-D-glucose + H2O (R06513, EC 4.2.1.46). Catalysed by dTDP-glucose 4,6-dehydratase: rfbB (HUE87_09300).
3. dTDP-4-oxo-6-deoxy-D-glucose <=> dTDP-4-dehydro-beta-L-rhamnose (R06514, EC 5.1.3.13). Catalysed by dTDP-4-dehydrorhamnose 3,5-epimerase: rfbC (HUE87_09310).
4. dTDP-4-dehydro-beta-L-rhamnose => dTDP-L-rhamnose. dTDP-L-rhamnose + NADP+ <=> dTDP-4-dehydro-beta-L-rhamnose + NADPH + H+ (R02777, EC 1.1.1.133). Catalysed by dTDP-4-dehydrorhamnose reductase: HUE87_09240.

The pathway described above: Polyketide sugar unit biosynthesis - Candidatus Sulfurimonas marisnigri
KEGG pathway smas00523
Class: Metabolism > Metabolism of terpenoids and polyketides

[Modules complete in this genome]
- dTDP-L-Rha biosynthesis, Glc-1P => dTDP-L-Rha (M00793)
